LPS core biosynthesis in Biostraticola tofi

Class: Bacterial outer membrane biogenesis. Proteins placed by automatic annotation (unreviewed entries).

Member: ADP-glyceromanno-heptose 6-epimerase (EC 5.1.3.20). Genes: hldD (EDC52_10951, A0A4R3YL48)
  ADP-D-glycero-beta-D-manno-heptose = ADP-L-glycero-beta-D-manno-heptose [RHEA:17577]
Member: D-glycero-beta-D-manno-heptose-7-phosphate kinase (EC 2.7.1.167); D-glycero-beta-D-manno-heptose 1-phosphate adenylyltransferase (EC 2.7.7.70). Genes: hldE (EDC52_102174, A0A4R3YZS8)
  D-glycero-beta-D-manno-heptose 7-phosphate + ATP = D-glycero-beta-D-manno-heptose 1,7-bisphosphate + ADP + H(+) [RHEA:27473]
  D-glycero-beta-D-manno-heptose 1-phosphate + ATP + H(+) = ADP-D-glycero-beta-D-manno-heptose + diphosphate [RHEA:27465]
Member: lipid IVA 3-deoxy-D-manno-octulosonic acid transferase (EC 2.4.99.12); (Kdo)-lipid IVA 3-deoxy-D-manno-octulosonic acid transferase (EC 2.4.99.13). Genes: EDC52_10960 (A0A4R3YQK7)
  lipid IVA (E. coli) + CMP-3-deoxy-beta-D-manno-octulosonate = alpha-Kdo-(2->6)-lipid IVA (E. coli) + CMP + H(+) [RHEA:28066]
  alpha-Kdo-(2->6)-lipid IVA (E. coli) + CMP-3-deoxy-beta-D-manno-octulosonate = alpha-Kdo-(2->4)-alpha-Kdo-(2->6)-lipid IVA (E. coli) + CMP + H(+) [RHEA:28062]
